Ribosome 50S subunit in Alkaliflexus Ai-910

Genome GCF_023674465.1 (Bacteroidota); 32 of 33 orthologous groups present.

- RplA, Ribosomal protein L1 (COG0081): M9189_RS08860 (WP_250722460.1, 231 aa)
- RplB, Ribosomal protein L2 (COG0090): M9189_RS02685 (WP_250724404.1, 273 aa)
- RplC, Ribosomal protein L3 (COG0087): M9189_RS02670 (WP_250724401.1, 205 aa)
- RplD, Ribosomal protein L4 (COG0088): M9189_RS02675 (WP_250724402.1, 209 aa)
- RplE, Ribosomal protein L5 (COG0094): M9189_RS02730 (WP_250724411.1, 185 aa)
- RplF, Ribosomal protein L6P/L9E (COG0097): M9189_RS02745 (WP_250724414.1, 183 aa)
- RplI, Ribosomal protein L9 (COG0359): M9189_RS05265 (WP_250725168.1, 148 aa)
- RplJ, Ribosomal protein L10 (COG0244): M9189_RS08855 (WP_250722458.1, 172 aa)
- RplK, Ribosomal protein L11 (COG0080): M9189_RS08865 (WP_250722462.1, 147 aa)
- RplL, Ribosomal protein L7/L12 (COG0222): M9189_RS08850 (WP_250722456.1, 124 aa)
- RplM, Ribosomal protein L13 (COG0102): M9189_RS12660 (WP_250723757.1, 151 aa)
- RplN, Ribosomal protein L14 (COG0093): M9189_RS02720 (WP_250724410.1, 121 aa)
- RplO, Ribosomal protein L15 (COG0200): M9189_RS02765 (WP_250724418.1, 148 aa)
- RplP, Ribosomal protein L16/L10AE (COG0197): M9189_RS02705 (WP_250724407.1, 143 aa)
- RplR, Ribosomal protein L18 (COG0256): M9189_RS02750 (WP_250724415.1, 118 aa)
- RplS, Ribosomal protein L19 (COG0335): M9189_RS05570 (WP_250725263.1, 115 aa)
- RplT, Ribosomal protein L20 (COG0292): M9189_RS08110 (WP_250722233.1, 116 aa)
- RplU, Ribosomal protein L21 (COG0261): M9189_RS01395 (WP_250724126.1, 104 aa)
- RplV, Ribosomal protein L22 (COG0091): M9189_RS02695 (WP_256469250.1, 138 aa)
- RplW, Ribosomal protein L23 (COG0089): M9189_RS02680 (WP_250724403.1, 96 aa)
- RplX, Ribosomal protein L24 (COG0198): M9189_RS02725 (WP_250725541.1, 103 aa)
- RplY, Ribosomal protein L25 (general stress protein Ctc) (COG1825): M9189_RS02280 (WP_250724309.1, 189 aa)
- RpmA, Ribosomal protein L27 (COG0211): M9189_RS01400 (WP_250724127.1, 87 aa)
- RpmB, Ribosomal protein L28 (COG0227): M9189_RS07150 (WP_250722000.1, 81 aa)
- RpmC, Ribosomal protein L29 (COG0255): M9189_RS02710 (WP_250724408.1, 66 aa)
- RpmD, Ribosomal protein L30/L7E (COG1841): M9189_RS02760 (WP_250724417.1, 58 aa)
- RpmE, Ribosomal protein L31 (COG0254): M9189_RS01475 (WP_250724141.1, 87 aa)
- RpmF, Ribosomal protein L32 (COG0333): M9189_RS01595 (WP_250724165.1, 61 aa)
- RpmG, Ribosomal protein L33 (COG0267): M9189_RS07155 (WP_250722001.1, 62 aa)
- RpmH, Ribosomal protein L34 (COG0230): M9189_RS10805 (WP_250723158.1, 52 aa)
- RpmI, Ribosomal protein L35 (COG0291): M9189_RS08105 (WP_250722232.1, 65 aa)
- RpmJ, Ribosomal protein L36 (COG0257): M9189_RS02785 (WP_250724421.1, 38 aa)
Not found in this genome: RplQ (COG0203)
